One carbon pool by folate - Carnobacterium divergens
KEGG pathway cdj00670
Organism: Carnobacterium divergens (Prokaryotes > Bacteria > Bacilli > Carnobacterium)
Genes are placed on KEGG's reference pathway by orthology. The organism may not use every step.
Class: Metabolism > Metabolism of cofactors and vitamins

C1-unit interconversion, prokaryotes (module M00140, complete in this genome)
1. Tetrahydrofolate <=> 5,10-Methylenetetrahydrofolate. 5,10-Methylenetetrahydrofolate + Glycine + H2O <=> Tetrahydrofolate + L-Serine (R00945, EC 2.1.2.1). Catalysed by glycine hydroxymethyltransferase: glyA (BFC22_04345), BFC22_04695.
2. 5,10-Methylenetetrahydrofolate <=> 5,10-Methenyltetrahydrofolate. 5,10-Methylenetetrahydrofolate + NADP+ <=> 5,10-Methenyltetrahydrofolate + NADPH (R01220, EC 1.5.1.5). Catalysed by methylenetetrahydrofolate dehydrogenase (NADP+) / methenyltetrahydrofolate cyclohydrolase: BFC22_09560.
3. 5,10-Methenyltetrahydrofolate <=> 10-Formyltetrahydrofolate. 5,10-Methenyltetrahydrofolate + H2O <=> 10-Formyltetrahydrofolate + H+ (R01655, EC 3.5.4.9). Catalysed by methylenetetrahydrofolate dehydrogenase (NADP+) / methenyltetrahydrofolate cyclohydrolase: BFC22_09560.
4. 10-Formyltetrahydrofolate <=> Tetrahydrofolate. Tetrahydrofolate + Formate + ATP <=> ADP + Orthophosphate + 10-Formyltetrahydrofolate (R00943, EC 6.3.4.3). Catalysed by formate--tetrahydrofolate ligase: BFC22_07640.

Further reactions
L-Methionine => S-Adenosyl-L-methionine. Orthophosphate + Diphosphate + S-Adenosyl-L-methionine <=> ATP + L-Methionine + H2O (R00177, EC 2.5.1.6). Catalysed by S-adenosylmethionine synthetase: BFC22_10295.
5,10-Methylenetetrahydrofolate <=> Dihydrofolate. dUMP + 5,10-Methylenetetrahydrofolate <=> Dihydrofolate + dTMP (R02101, EC 2.1.1.45). Catalysed by thymidylate synthase: BFC22_07625.
Dihydrofolate <=> Tetrahydrofolate. Tetrahydrofolate + NAD+ <=> Dihydrofolate + NADH + H+ (R00936, EC 1.5.1.3). Catalysed by dihydrofolate reductase: BFC22_07620.
Dihydrofolate <=> Tetrahydrofolate. Tetrahydrofolate + NADP+ <=> Dihydrofolate + NADPH + H+ (R00939, EC 1.5.1.3). Catalysed by dihydrofolate reductase: BFC22_07620.
Folinic acid => 5,10-Methenyltetrahydrofolate. ATP + Folinic acid + H+ <=> ADP + Orthophosphate + 5,10-Methenyltetrahydrofolate (R02301, EC 6.3.3.2). Catalysed by 5-formyltetrahydrofolate cyclo-ligase: BFC22_09205.
5,10-Methenyltetrahydrofolate => Tetrahydrofolate. 5'-Phosphoribosylglycinamide + 5,10-Methenyltetrahydrofolate + H2O <=> 5'-Phosphoribosyl-N-formylglycinamide + Tetrahydrofolate (R04326, EC 2.1.2.2). Catalysed by phosphoribosylglycinamide formyltransferase 1: BFC22_04735.
10-Formyltetrahydrofolate <=> Tetrahydrofolate. 10-Formyltetrahydrofolate + 5'-Phosphoribosylglycinamide <=> Tetrahydrofolate + 5'-Phosphoribosyl-N-formylglycinamide (R04325, EC 2.1.2.2). Catalysed by phosphoribosylglycinamide formyltransferase 1: BFC22_04735.
10-Formyltetrahydrofolate <=> Tetrahydrofolate. 10-Formyltetrahydrofolate + 1-(5'-Phosphoribosyl)-5-amino-4-imidazolecarboxamide <=> Tetrahydrofolate + 1-(5'-Phosphoribosyl)-5-formamido-4-imidazolecarboxamide (R04560, EC 2.1.2.3). Catalysed by phosphoribosylaminoimidazolecarboxamide formyltransferase / IMP cyclohydrolase: BFC22_04740.
Folate => Tetrahydrofolate. Tetrahydrofolate + 2 NAD+ <=> Folate + 2 NADH + 2 H+ (R00937, EC 1.5.1.3). Catalysed by dihydrofolate reductase: BFC22_07620.
Folate => Tetrahydrofolate. Tetrahydrofolate + 2 NADP+ <=> Folate + 2 NADPH + 2 H+ (R00940, EC 1.5.1.3). Catalysed by dihydrofolate reductase: BFC22_07620.
Folate <=> Dihydrofolate. Dihydrofolate + NAD+ <=> Folate + NADH + H+ (R02235, EC 1.5.1.3). Catalysed by dihydrofolate reductase: BFC22_07620.
Folate <=> Dihydrofolate. Dihydrofolate + NADP+ <=> Folate + NADPH + H+ (R02236, EC 1.5.1.3). Catalysed by dihydrofolate reductase: BFC22_07620.

Other genes on the map
BFC22_08450: dihydrolipoyl dehydrogenase [K00382; EC 1.8.1.4]
BFC22_10760: glycine cleavage system protein H [K02437]

Modules complete in this genome
C1-unit interconversion, prokaryotes (M00140)
